DTTP biosynthesis in Pandoraea thiooxydans

Class: Pyrimidine metabolism. Proteins placed by automatic annotation (unreviewed entries).

Member: thymidylate synthase (EC 2.1.1.45). Genes: thyA (ABW99_10820, A0A0G3ENI1)
  dUMP + (6R)-5,10-methylene-5,6,7,8-tetrahydrofolate = 7,8-dihydrofolate + dTMP [RHEA:12104]
